Phenylpropanoid biosynthesis, initial reactions

Organism: Secale cereale
Source: Plant Reactome R-SCR-1119582; GO: coumarin biosynthetic process (GO:0009805)

Inferred computationally, by protein orthology, from the curated rice pathway; names of forms and residue numbers follow that pathway's proteins.

Part of: Secondary metabolism

Steps in order:

Reaction 1: Phenylalanine ammonia-lyase
Inputs: L-Phe
Outputs: NH3 + trans-cinnamate
Location: cytosol
Catalyst: phenylalanine ammonia-lyase, phenylalanine ammonia-lyase activity (EC 4.3.1.24)
Where:
  L-Phe = L-phenylalanine zwitterion
  trans-cinnamate = trans-cinnamic acid
  phenylalanine ammonia-lyase = any of SECCE6Rv1G0399260, Homologues of phenylalanine ammonia-lyase (LOC_OS04G43800.1), Homologues of phenylalanine ammonia-lyase (LOC_OS02G41630.1), SECCE6Rv1G0399250
  Homologues of phenylalanine ammonia-lyase (LOC_OS04G43800.1) = any of SECCE1Rv1G0014990, SECCE2Rv1G0112890, SECCE2Rv1G0112860, SECCE2Rv1G0112880, SECCE1Rv1G0015000, SECCE1Rv1G0005530, SECCE2Rv1G0112840, SECCE2Rv1G0086850, SECCE1Rv1G0005550, SECCE2Rv1G0088830, SECCE2Rv1G0112870, SECCE2Rv1G0086880, SECCE1Rv1G0005490, SECCE1Rv1G0005560
  Homologues of phenylalanine ammonia-lyase (LOC_OS02G41630.1) = any of SECCE3Rv1G0147320, SECCE3Rv1G0147520, SECCE6Rv1G0399240
Follows, from another pathway: aromatic amino acid transferase (in Phenylalanine biosynthesis I)
Followed by: step 2

Reaction 2: Trans-cinnamate 4-monooxygenase
Inputs: trans-cinnamate + O2 + NADPH + H+
Outputs: H2O + NADP+ + 4-coumarate
Location: cytosol
Catalyst: Homologues of cytochrome P450 (LOC_OS05G25640.1), trans-cinnamate 4-monooxygenase activity (EC 1.14.14.91)
Where:
  4-coumarate = trans-4-coumaric acid
  Homologues of cytochrome P450 (LOC_OS05G25640.1) = any of SECCE3Rv1G0166200, SECCE5Rv1G0372830

Participating genes (21): SECCE1Rv1G0005490, SECCE1Rv1G0005530, SECCE1Rv1G0005550, SECCE1Rv1G0005560, SECCE1Rv1G0014990, SECCE1Rv1G0015000, SECCE2Rv1G0086850, SECCE2Rv1G0086880, SECCE2Rv1G0088830, SECCE2Rv1G0112840, SECCE2Rv1G0112860, SECCE2Rv1G0112870, SECCE2Rv1G0112880, SECCE2Rv1G0112890, SECCE3Rv1G0147320, SECCE3Rv1G0147520, SECCE3Rv1G0166200, SECCE5Rv1G0372830, SECCE6Rv1G0399240, SECCE6Rv1G0399250, SECCE6Rv1G0399260